Molybdopterin biosynthesis in Tenacibaculum pelagium

Class: Cofactor biosynthesis. Proteins placed by automatic annotation (unreviewed entries).

Member: molybdopterin molybdotransferase (EC 2.10.1.1). Genes: H3Z83_09760 (A0A839ARB1)
  adenylyl-molybdopterin + molybdate = Mo-molybdopterin + AMP + H(+) [RHEA:35047]
Member: cyclic pyranopterin monophosphate synthase (EC 4.6.1.17). Genes: moaC (H3Z83_09755, A0A839AR24)
  (8S)-3',8-cyclo-7,8-dihydroguanosine 5'-triphosphate = cyclic pyranopterin phosphate + diphosphate [RHEA:49580]
Other members. Genes: moaD (H3Z83_10175, A0A839AP64)
